Biotin biosynthesis in Leuconostoc mesenteroides subsp. mesenteroides ATCC 8293

Class: Cofactor biosynthesis. Proteins placed by automatic annotation (unreviewed entries).

Sub-pathway: biotin from 7,8-diaminononanoate
Step 1 of 2: dethiobiotin synthase (EC 6.3.3.3). Genes: bioD (LEUM_0304, Q03ZE3)
  (7R,8S)-7,8-diammoniononanoate + CO2 + ATP = (4R,5S)-dethiobiotin + ADP + phosphate + 3 H(+) [RHEA:15805]
  (7R,8S)-8-amino-7-(carboxyamino)nonanoate + ATP = (4R,5S)-dethiobiotin + ADP + phosphate + H(+) [RHEA:63684]
